A KEGG organism pathway
Organism: Actinobaculum sp. 313 (Prokaryotes > Bacteria > Actinomycetota > Actinobaculum)
Projected from a reference pathway through KEGG orthologs, so not all of it need apply to this organism.

[Reactions]
- Succinate + Quinone => Fumarate + Hydroquinone. Quinone + Succinate <=> Hydroquinone + Fumarate (R02164, EC 1.3.5.1). Catalysed by succinate dehydrogenase flavoprotein subunit: DDD63_03890; succinate dehydrogenase iron-sulfur subunit: DDD63_03895; succinate dehydrogenase cytochrome b subunit: DDD63_03885.
- Ubiquinone + NADH + H+ => Ubiquinol + NAD+. Ubiquinone + NADH + H+ + 4 H+ <=> Ubiquinol + NAD+ + 4 H+ (R11945, EC 7.1.1.2). Catalysed by NADH-quinone oxidoreductase subunit A: DDD63_09505; NADH-quinone oxidoreductase subunit B: DDD63_09500; NADH-quinone oxidoreductase subunit C: DDD63_09495; NADH-quinone oxidoreductase subunit D: DDD63_09490; NADH-quinone oxidoreductase subunit E: DDD63_09485; NADH-quinone oxidoreductase subunit F: DDD63_09480; NADH-quinone oxidoreductase subunit G: DDD63_09475; NADH-quinone oxidoreductase subunit H: DDD63_09470; NADH-quinone oxidoreductase subunit I: DDD63_09465; NADH-quinone oxidoreductase subunit J: DDD63_09460; NADH-quinone oxidoreductase subunit K: DDD63_09455; NADH-quinone oxidoreductase subunit L: DDD63_09450; NADH-quinone oxidoreductase subunit M: DDD63_09445; NADH-quinone oxidoreductase subunit N: DDD63_09440.

[Other genes on the map]
- DDD63_05040: cytochrome ubiquinol oxidase subunit I [K00425; EC 7.1.1.7]
- cydB (DDD63_05035): cytochrome d ubiquinol oxidase subunit II [K00426; EC 7.1.1.7]
- DDD63_09200: F0F1 ATP synthase subunit alpha [K02111; EC 7.1.2.2, 7.2.2.1]
- atpD (DDD63_09190): F0F1 ATP synthase subunit beta [K02112; EC 7.1.2.2, 7.2.2.1]
- DDD63_09185: hypothetical protein [K02114]
- atpB (DDD63_09220): ATP synthase F0 subunit A [K02108]
- atpF (DDD63_09210): ATP synthase F0 subunit B [K02109]
- atpE (DDD63_09215): ATP synthase F0 subunit C [K02110]
- DDD63_10155: RNA degradosome polyphosphate kinase [K00937; EC 2.7.4.1]

Name of this pathway: Oxidative phosphorylation - Actinobaculum sp. 313
KEGG pathway actt00190
Class: Metabolism > Energy metabolism

[Modules complete in this genome]
- NADH:quinone oxidoreductase, prokaryotes (M00144)
